Organism: Faecalicatena orotica. Proteins placed by automatic annotation (unreviewed entries).

Sub-pathway: L-cysteine from L-serine
Step 1 of 2: serine O-acetyltransferase (EC 2.3.1.30). Genes: A8806_115152 (A0A2Y9CAM2)
  L-serine + acetyl-CoA = O-acetyl-L-serine + CoA [RHEA:24560]
Step 2 of 2: cysteine synthase (EC 2.5.1.47). Genes: A8806_115126 (A0A2Y9BKF1)
  O-acetyl-L-serine + hydrogen sulfide = L-cysteine + acetate [RHEA:14829]

Pathway: L-cysteine biosynthesis (amino-acid biosynthesis) in Faecalicatena orotica.
